L-valine biosynthesis in Neiella litorisoli

Class: Amino-acid biosynthesis. Proteins placed by automatic annotation (unreviewed entries).

Sub-pathway: L-valine from pyruvate
Step 1 of 4: acetolactate synthase (EC 2.2.1.6). Genes: IC617_11150 (A0A8J6UGE7), IC617_01225 (A0A8J6UI38), ilvN (IC617_11155, A0A8J6UQ12)
  2 pyruvate + H(+) = (2S)-2-acetolactate + CO2 [RHEA:25249]
Step 2 of 4: ketol-acid reductoisomerase (NADP(+)) (EC 1.1.1.86); ketol-acid reductoisomerase [NAD(P)(+)] (EC 1.1.1.383). Genes: ilvC (IC617_01330, A0A8J6QEG1)
  (2R)-2,3-dihydroxy-3-methylbutanoate + NADP(+) = (2S)-2-acetolactate + NADPH + H(+) [RHEA:22068]
  (2R,3R)-2,3-dihydroxy-3-methylpentanoate + NADP(+) = (S)-2-ethyl-2-hydroxy-3-oxobutanoate + NADPH + H(+) [RHEA:13493]
Step 3 of 4: dihydroxy-acid dehydratase (EC 4.2.1.9). Genes: ilvD (IC617_01210, A0A8J6UKZ6)
  (2R)-2,3-dihydroxy-3-methylbutanoate = 3-methyl-2-oxobutanoate + H2O [RHEA:24809]
  (2R,3R)-2,3-dihydroxy-3-methylpentanoate = (S)-3-methyl-2-oxopentanoate + H2O [RHEA:27694]
Step 4 of 4: branched-chain-amino-acid transaminase (EC 2.6.1.42). Genes: ilvE (IC617_01215, A0A8J6UEQ8)
  L-isoleucine + 2-oxoglutarate = (S)-3-methyl-2-oxopentanoate + L-glutamate [RHEA:24801]
  L-leucine + 2-oxoglutarate = 4-methyl-2-oxopentanoate + L-glutamate [RHEA:18321]
  L-valine + 2-oxoglutarate = 3-methyl-2-oxobutanoate + L-glutamate [RHEA:24813]
